Pathway: Galactose metabolism - Corvus cornix (hooded crow)
KEGG pathway ccw00052
Organism: Corvus cornix (hooded crow) (Eukaryotes > Animals > Birds > Passeriformes)
Derived from the reference map by orthology, which does not show that the pathway is active here.
Class: Metabolism > Carbohydrate metabolism

UDP-Gal biosynthesis, Gal => UDP-Gal (module M00554, complete in this genome)
1) alpha-D-Galactose => alpha-D-Galactose 1-phosphate. ATP + alpha-D-Galactose <=> ADP + alpha-D-Galactose 1-phosphate (R01092, EC 2.7.1.6). Catalysed by galactokinase: GALK1 (104694383).
2) alpha-D-Galactose 1-phosphate <=> UDP-alpha-D-galactose. UDP-glucose + alpha-D-Galactose 1-phosphate <=> D-Glucose 1-phosphate + UDP-alpha-D-galactose (R00955, EC 2.7.7.12). Catalysed by UDPglucose--hexose-1-phosphate uridylyltransferase: GALT (104686733).

Further reactions
- D-Galactose <=> alpha-D-Galactose (R10619, EC 5.1.3.3). Catalysed by aldose 1-epimerase: GALM (104696637).
- D-Galactose <=> Galactitol. D-Galactose + NADH + H+ <=> Galactitol + NAD+ (R01093, EC 1.1.1.21). Catalysed by aldehyde reductase: 104692255, 104692256, 104692258, 104692295, 104692294.
- D-Tagatose 6-phosphate <=> D-Tagatose 1,6-bisphosphate. D-Tagatose 6-phosphate + ATP <=> D-Tagatose 1,6-bisphosphate + ADP (R03236, EC 2.7.1.11). Catalysed by 6-phosphofructokinase 1: PFKP (104686451), PFKL (104696736).
- D-Tagatose 6-phosphate <=> D-Tagatose 1,6-bisphosphate. CTP + D-Tagatose 6-phosphate <=> CDP + D-Tagatose 1,6-bisphosphate (R03237, EC 2.7.1.11). Catalysed by 6-phosphofructokinase 1: PFKP, PFKL.
- D-Tagatose 6-phosphate <=> D-Tagatose 1,6-bisphosphate. UTP + D-Tagatose 6-phosphate <=> UDP + D-Tagatose 1,6-bisphosphate (R03238, EC 2.7.1.11). Catalysed by 6-phosphofructokinase 1: PFKP, PFKL.
- D-Tagatose 6-phosphate <=> D-Tagatose 1,6-bisphosphate. ITP + D-Tagatose 6-phosphate <=> IDP + D-Tagatose 1,6-bisphosphate (R03239, EC 2.7.1.11). Catalysed by 6-phosphofructokinase 1: PFKP, PFKL.
- D-Galactose <=> Galactitol. D-Galactose + NADPH + H+ <=> Galactitol + NADP+ (R01095, EC 1.1.1.21). Catalysed by aldehyde reductase: 104692255, 104692256, 104692258, 104692295, 104692294.
- UDP-alpha-D-galactose => Lactose. UDP-alpha-D-galactose + D-Glucose <=> UDP + Lactose (R00503, EC 2.4.1.22). Catalysed by beta-1,4-galactosyltransferase 1: B4GALT1 (104689823); beta-1,4-galactosyltransferase 2: B4GALT2 (104695261).
- Lactose => alpha-D-Glucose + D-Galactose. Lactose + H2O <=> alpha-D-Glucose + D-Galactose (R01678, EC 3.2.1.108, 3.2.1.23). Catalysed by lactase-phlorizin hydrolase: LCT (104694217); beta-galactosidase: GLB1 (104688996).
- alpha-D-Glucose <=> alpha-D-Glucose 6-phosphate. ATP + alpha-D-Glucose <=> ADP + alpha-D-Glucose 6-phosphate (R01786, EC 2.7.1.1, 2.7.1.2). Catalysed by hexokinase: HK1 (104690144), 104690146, HK3 (104689523), 104683168; glucokinase: GCK (104683184).
- alpha-D-Glucose 6-phosphate <=> alpha-D-Glucose. alpha-D-Glucose 6-phosphate + H2O <=> alpha-D-Glucose + Orthophosphate (R01788, EC 3.1.3.9). Catalysed by glucose-6-phosphatase: G6PC1 (104697772), G6PC2 (104693903), G6PC3 (120411196).
- alpha-D-Galactosyl-(1->3)-1D-myo-inositol <=> D-Galactose + myo-Inositol. alpha-D-Galactosyl-(1->3)-1D-myo-inositol + H2O <=> myo-Inositol + D-Galactose (R01194, EC 3.2.1.22). Catalysed by alpha-galactosidase: GLA (104691648).
- Raffinose => Sucrose. Raffinose + H2O <=> D-Galactose + Sucrose (R01103, EC 3.2.1.22). Catalysed by alpha-galactosidase: GLA.
- Sucrose => D-Glucose + D-Fructose. Sucrose + H2O <=> D-Fructose + D-Glucose (R00801, EC 3.2.1.20). Catalysed by alpha-glucosidase: 104686914; maltase-glucoamylase: SI (104688154); lysosomal alpha-glucosidase: 104684825, GAA (104698238); neutral alpha-glucosidase C: GANC (104698649).
- Melibiose => D-Galactose + D-Glucose. Melibiose + H2O <=> D-Galactose + D-Glucose (R01101, EC 3.2.1.22). Catalysed by alpha-galactosidase: GLA.
- Stachyose => D-Galactose + Raffinose. Stachyose + H2O <=> Raffinose + D-Galactose (R03634, EC 3.2.1.22). Catalysed by alpha-galactosidase: GLA.
- D-Gal alpha 1->6D-Gal alpha 1->6D-Glucose => Melibiose + D-Galactose. D-Gal alpha 1->6D-Gal alpha 1->6D-Glucose + H2O <=> D-Galactose + Melibiose (R05549, EC 3.2.1.22). Catalysed by alpha-galactosidase: GLA.
- D-Glucose 1-phosphate <=> UDP-glucose. UTP + D-Glucose 1-phosphate <=> Diphosphate + UDP-glucose (R00289, EC 2.7.7.9). Catalysed by UTP--glucose-1-phosphate uridylyltransferase: UGP2 (104696611).
- D-Glucose 1-phosphate <=> alpha-D-Glucose 6-phosphate (R00959, EC 5.4.2.2). Catalysed by phosphoglucomutase: PGM1 (104695138); phosphoglucomutase / phosphopentomutase: PGM2 (104690683).
- 3-beta-D-Galactosyl-sn-glycerol <=> Glycerol + D-Galactose. 3-beta-D-Galactosyl-sn-glycerol + H2O <=> D-Galactose + Glycerol (R01104, EC 3.2.1.22). Catalysed by alpha-galactosidase: GLA.
- Epimelibiose <=> D-Mannose + D-Galactose. Epimelibiose + H2O <=> D-Mannose + D-Galactose (R01329, EC 3.2.1.22). Catalysed by alpha-galactosidase: GLA.
- Melibiitol <=> D-Sorbitol + D-Galactose. Melibiitol + H2O <=> D-Sorbitol + D-Galactose (R02926, EC 3.2.1.22). Catalysed by alpha-galactosidase: GLA.

Compounds on the reference map, across all species
UDP-glucose; D-Glucose; UDP-alpha-D-galactose; D-Fructose 6-phosphate; Sucrose; D-Fructose; D-Glucose 1-phosphate; Glycerone phosphate; Glycerol; D-Glyceraldehyde 3-phosphate; D-Galactose; myo-Inositol; D-Mannose; Lactose; alpha-D-Glucose; alpha-D-Galactose 1-phosphate; Raffinose; D-Glyceraldehyde; alpha-D-Glucose 6-phosphate; D-Sorbitol; D-Tagatose; D-Galactonate; alpha-D-Galactose; D-Tagatose 6-phosphate; D-Galactose 6-phosphate; N-Acetyl-D-galactosamine; 2-Dehydro-3-deoxy-D-galactonate; alpha-D-Galactosyl-(1->3)-1D-myo-inositol; 2-Dehydro-3-deoxy-6-phospho-D-galactonate; Stachyose; Galactitol; D-Galactosamine; D-Galactono-1,5-lactone; D-Galactono-1,4-lactone; UDP-alpha-D-galactofuranose; D-Tagatose 1,6-bisphosphate; Lactose 6'-phosphate; Melibiitol; Epimelibiose; 3-beta-D-Galactosyl-sn-glycerol; Melibiose; D-Gal alpha 1->6D-Gal alpha 1->6D-Glucose; Galactan; Galactitol 1-phosphate; N-Acetyl-D-galactosamine 6-phosphate; D-Galactosamine 6-phosphate

Modules complete in this genome
- UDP-Gal biosynthesis, Gal => UDP-Gal (M00554)

Related pathways
- Glycolysis / Gluconeogenesis; Pentose phosphate pathway; Pentose and glucuronate interconversions; Fructose and mannose metabolism; Amino sugar and nucleotide sugar metabolism
